Organism: Mus musculus (translated from human by orthology)
Evidence: text mining, prediction, high-throughput screens or automatic expansion of pathway diagrams; not curated as such by hand

Text-mined or predicted regulation:
1. Transcription factors without a cited paper, each regulates transcription of [this gene product]: Ctcf, Egr1, Ets1, Fos, Tfap2c [PAZAR, DoRothEA confidence D]; E2f4 [ARACNe-GTEx, PAZAR, DoRothEA confidence D]; Mynn, Nfyb, Usf2 [ReMap, DoRothEA confidence D]; Stat1 [JASPAR, PAZAR, DoRothEA confidence C]

Target: Gmppb
Identifier: Q8BTZ7
Protein name: Mannose-1-phosphate guanylyltransferase catalytic subunit beta